Pyrimidine biosynthesis in Tetrasphaera HKS02

Genome GCF_009707485.1 (Actinomycetota); 9 of 10 orthologous groups present.

- PyrB, Asparta (COG0540; Hte carbamoyltransferase, catalytic subunit): GKE56_RS03445 (WP_154685591.1, 317 aa)
- AllB, Dihydroorotase (COG0044; EC 3.5.2.3): GKE56_RS03450 (WP_154683364.1, 431 aa)
  (S)-dihydroorotate + H2O = N-carbamoyl-L-aspartate + H(+)
- PyrD, Dihydroorotate dehydrogenase (COG0167; EC 1.3.5.2): GKE56_RS03475 (WP_230209281.1, 314 aa)
  (S)-dihydroorotate + a quinone = orotate + a quinol
- PyrE, Orotate phosphoribosyltransferase (COG0461; EC 2.4.2.10): GKE56_RS13660 (WP_195908127.1, 188 aa), GKE56_RS15395 (WP_230209018.1, 183 aa)
  orotidine 5'-phosphate + diphosphate = orotate + 5-phospho-alpha-D-ribose 1-diphosphate
- PyrF, Orotidine-5'-phosphate decarboxylase (COG0284; EC 4.1.1.23): GKE56_RS03480 (WP_230209159.1, 289 aa)
  orotidine 5'-phosphate + H(+) = UMP + CO2
- Adk, Adenylate kinase (COG0563; EC 2.7.4.3): GKE56_RS10275 (WP_154684467.1, 191 aa)
  AMP + ATP = 2 ADP
- PyrH, Uridylate kinase (COG0528; EC 2.7.4.22): GKE56_RS07885 (WP_154684075.1, 250 aa)
  UMP + ATP = UDP + ADP
- Ndk, Nucleoside diphosphate kinase (COG0105; EC 2.7.4.6): GKE56_RS02260 (WP_154683171.1, 142 aa)
  (1) a ribonucleoside 5'-diphosphate + ATP = a ribonucleoside 5'-triphosphate + ADP. (2) a 2'-deoxyribonucleoside 5'-diphosphate + ATP = a 2'-deoxyribonucleoside 5'-triphosphate + ADP
- PyrG, CTP synthase (UTP-ammonia lyase) (COG0504; EC 6.3.4.2): GKE56_RS03330 (WP_154683344.1, 568 aa)
  UTP + L-glutamine + ATP + H2O = CTP + L-glutamate + ADP + phosphate + 2 H(+)
Not found in this genome: PyrC (COG0418)
